Thiamine metabolism - Candidatus Tenderia electrophaga
KEGG pathway tee00730
Organism: Candidatus Tenderia electrophaga (Prokaryotes > Bacteria > other Gammaproteobacteria > Tenderia)
Genes are placed on KEGG's reference pathway by orthology. The organism may not use every step.
Class: Metabolism > Metabolism of cofactors and vitamins

[Thiamine biosynthesis, prokaryotes, AIR (+ DXP/glycine) => TMP/TPP (module M00895, partly present)]
(1) Sulfur-carrier protein => Adenylyl-[sulfur-carrier protein]. Reaction R07459. No gene is listed for this step.
(2) Adenylyl-[sulfur-carrier protein] => Thiocarboxy-[sulfur-carrier protein]. Reaction R07461. No gene is listed for this step.
(3) New starting compound: Glycine => Iminoglycine. Glycine + Oxygen <=> Iminoglycine + Hydrogen peroxide (R07463, EC 1.4.3.19). Catalysed by glycine oxidase: Tel_00890.
(4) 1-Deoxy-D-xylulose 5-phosphate + Iminoglycine + Thiocarboxy-[sulfur-carrier protein] => 2-[(2R,5Z)-2-Carboxy-4-methylthiazol-5(2H)-ylidene]ethyl phosphate. 1-Deoxy-D-xylulose 5-phosphate + Iminoglycine + Thiocarboxy-[sulfur-carrier protein] <=> 2-[(2R,5Z)-2-Carboxy-4-methylthiazol-5(2H)-ylidene]ethyl phosphate + Sulfur-carrier protein + 2 H2O (R10247, EC 2.8.1.10). Catalysed by thiazole synthase: Tel_00130.
(5) 2-[(2R,5Z)-2-Carboxy-4-methylthiazol-5(2H)-ylidene]ethyl phosphate => 2-(2-Carboxy-4-methylthiazol-5-yl)ethyl phosphate. Reaction R09977. No gene is listed for this step.
(6) New starting compound: Aminoimidazole ribotide => 4-Amino-2-methyl-5-(phosphooxymethyl)pyrimidine. Aminoimidazole ribotide + S-Adenosyl-L-methionine <=> 4-Amino-2-methyl-5-(phosphooxymethyl)pyrimidine + 5'-Deoxyadenosine + L-Methionine + Formate + CO (R03472, EC 4.1.99.17). Catalysed by phosphomethylpyrimidine synthase: Tel_02975.
(7) 4-Amino-2-methyl-5-(phosphooxymethyl)pyrimidine => 4-Amino-5-hydroxymethyl-2-methylpyrimidine diphosphate. ATP + 4-Amino-2-methyl-5-(phosphooxymethyl)pyrimidine <=> ADP + 4-Amino-5-hydroxymethyl-2-methylpyrimidine diphosphate (R04509, EC 2.7.4.7). Catalysed by hydroxymethylpyrimidine/phosphomethylpyrimidine kinase: Tel_14265.
(8) 4-Amino-5-hydroxymethyl-2-methylpyrimidine diphosphate + 2-(2-Carboxy-4-methylthiazol-5-yl)ethyl phosphate => Thiamin monophosphate. 4-Amino-5-hydroxymethyl-2-methylpyrimidine diphosphate + 2-(2-Carboxy-4-methylthiazol-5-yl)ethyl phosphate <=> Thiamin monophosphate + Diphosphate + CO2 (R10712, EC 2.5.1.3). Catalysed by thiamine-phosphate pyrophosphorylase: Tel_14270.
(9) Thiamin monophosphate => Thiamin diphosphate. ATP + Thiamin monophosphate <=> ADP + Thiamin diphosphate (R00617, EC 2.7.4.16). Catalysed by thiamine-monophosphate kinase: Tel_01210.

[Thiamine salvage pathway, HMP/HET => TMP (module M00899, partly present)]
(1) 5-(2-Hydroxyethyl)-4-methylthiazole => 4-Methyl-5-(2-phosphooxyethyl)thiazole. Reaction R04448. No gene is listed for this step.
(2) New starting compound: 4-Amino-5-hydroxymethyl-2-methylpyrimidine => 4-Amino-2-methyl-5-(phosphooxymethyl)pyrimidine. ATP + 4-Amino-5-hydroxymethyl-2-methylpyrimidine <=> ADP + 4-Amino-2-methyl-5-(phosphooxymethyl)pyrimidine (R03471, EC 2.7.1.49). Catalysed by hydroxymethylpyrimidine/phosphomethylpyrimidine kinase: Tel_14265.
(3) 4-Amino-2-methyl-5-(phosphooxymethyl)pyrimidine => 4-Amino-5-hydroxymethyl-2-methylpyrimidine diphosphate. Reaction R04509 (Tel_14265), as in step 7 of module M00895.
(4) 4-Amino-5-hydroxymethyl-2-methylpyrimidine diphosphate + 4-Methyl-5-(2-phosphooxyethyl)thiazole => Thiamin monophosphate. 4-Amino-5-hydroxymethyl-2-methylpyrimidine diphosphate + 4-Methyl-5-(2-phosphooxyethyl)thiazole <=> Diphosphate + Thiamin monophosphate (R03223, EC 2.5.1.3). Catalysed by thiamine-phosphate pyrophosphorylase: Tel_14270.

[Further reactions]
Thiamin monophosphate => Thiamine. Thiamin monophosphate + H2O <=> Thiamine + Orthophosphate (R02135, EC 3.1.3.100). Catalysed by ribosome biogenesis GTPase / thiamine phosphate phosphatase: Tel_08395.
Thiamin diphosphate => Thiamin monophosphate. Thiamin diphosphate + H2O <=> Thiamin monophosphate + Orthophosphate (R00615, EC 3.6.1.-). Catalysed by ribosome biogenesis GTPase / thiamine phosphate phosphatase: Tel_08395.
Thiamin diphosphate => Thiamin triphosphate. Thiamin diphosphate + ADP <=> Thiamin triphosphate + AMP (R11319, EC 2.7.4.3). Catalysed by adenylate kinase: Tel_02235.
D-Glyceraldehyde 3-phosphate + Pyruvate => 1-Deoxy-D-xylulose 5-phosphate. Pyruvate + D-Glyceraldehyde 3-phosphate <=> 1-Deoxy-D-xylulose 5-phosphate + CO2 (R05636, EC 2.2.1.7). Catalysed by 1-deoxy-D-xylulose-5-phosphate synthase: Tel_01235.
[Enzyme]-cysteine + L-Cysteine => [Enzyme]-S-sulfanylcysteine. [Enzyme]-cysteine + L-Cysteine <=> [Enzyme]-S-sulfanylcysteine + L-Alanine (R07460, EC 2.8.1.7). Catalysed by cysteine desulfurase: Tel_11065, Tel_11070, Tel_11620, Tel_16920.
